Transferases: transferring nitrogenous groups (EC 2.6) in the metabolic network seed_Seed272623_1 of Lactococcus lactis subsp. lactis (strain IL1403) (Streptococcus lactis)

- O-Phospho-4-hydroxy-L-threonine:2-oxoglutarate aminotransferase (rxn03445): 2-oxoglutarate + 4-(phosphooxy)-L-threonine <=> (R)-3-hydroxy-2-oxo-4-phosphooxybutanoate + L-glutamate [cytoplasm]. Genes: peg.618. EC 2.6.1.52
- L-Phenylalanine:2-oxoglutarate aminotransferase (rxn00493): 2-oxoglutarate + L-phenylalanine <=> 3-phenylpyruvate + L-glutamate [cytoplasm]. Genes: peg.1241 or peg.62. EC 2.6.1.1, 2.6.1.42, 2.6.1.57, 2.6.1.9
- L-tyrosine:2-oxoglutarate aminotransferase (rxn00527): 2-oxoglutarate + L-tyrosine <=> 3-(4-hydroxyphenyl)pyruvate + L-glutamate [cytoplasm]. Genes: peg.1241 or peg.62. EC 2.6.1.1, 2.6.1.5, 2.6.1.57, 2.6.1.9
- L-glutamine:D-fructose-6-phosphate isomerase (deaminating) (rxn00555): beta-D-fructose 6-phosphate + L-glutamine <=> alpha-D-glucosamine 6-phosphate + L-glutamate [cytoplasm]. Genes: peg.1029. EC 2.6.1.16
- L-arogenate:2-oxoglutarate aminotransferase (rxn01270): L-aspartate + prephenate <=> oxaloacetate + L-arogenate [cytoplasm]. Genes: peg.62. EC 2.6.1.1, 2.6.1.78
- 4-Hydroxy-L-glutamate:2-oxoglutarate aminotransferase (rxn02339): 4-hydroxy-2-oxoglutarate + L-glutamate <=> 2-oxoglutarate + (4S)-4-hydroxy-L-glutamate [cytoplasm]. Genes: peg.1876. EC 2.6.1.23
- 3-Phosphoserine:2-oxoglutarate aminotransferase (rxn02914): O-phospho-L-serine + 2-oxoglutarate <=> 3-phosphooxypyruvate + L-glutamate [cytoplasm]. Genes: peg.618. EC 2.6.1.52
- L-Isoleucine:2-oxoglutarate aminotransferase (rxn01575): (S)-3-methyl-2-oxopentanoate + L-glutamate <=> L-isoleucine + 2-oxoglutarate [cytoplasm]. Genes: peg.1323. EC 2.6.1.42
- L-Aspartate:2-oxoglutarate aminotransferase (rxn00260): L-aspartate + 2-oxoglutarate <=> oxaloacetate + L-glutamate [cytoplasm]. Genes: peg.1876. EC 2.6.1.1
- L-Leucine:2-oxoglutarate aminotransferase (rxn00806): L-leucine + 2-oxoglutarate <=> 4-methyl-2-oxopentanoate + L-glutamate [cytoplasm]. Genes: peg.1323. EC 2.6.1.42
- N2-Acetyl-L-ornithine:2-oxoglutarate aminotransferase (rxn01637): N-acetyl-L-glutamate 5-semialdehyde + L-glutamate <=> 2-oxoglutarate + N(2)-acetyl-L-ornithine [cytoplasm]. Genes: peg.819. EC 2.6.1.11
- R04467 (rxn03086): 2-oxoglutarate + N-acetyl-(2S,6S)-2,6-diaminopimelate <=> L-2-acetamido-6-oxoheptanedioate + L-glutamate [cytoplasm]. Genes: peg.62. EC 2.6.1.-
- chorismate:L-glutamine aminotransferase (rxn01257): 4-amino-4-deoxychorismate + L-glutamate <=> chorismate + L-glutamine [cytoplasm]. Genes: peg.1510 or (peg.1349 and peg.1350). EC 2.6.1.85
- 5-Amino-2-oxopentanoate:2-oxoglutarate aminotransferase (rxn02320): 2-oxoglutarate + L-histidinol phosphate <=> 3-(imidazol-4-yl)-2-oxopropyl phosphate + L-glutamate [cytoplasm]. Genes: peg.1241. EC 2.6.1.9
- L-Valine:2-oxoglutarate aminotransferase (rxn00903): L-valine + 2-oxoglutarate <=> 3-methyl-2-oxobutanoate + L-glutamate [cytoplasm]. Genes: peg.1323. EC 2.6.1.42
